Coenzyme metabolism > tetrapyrrol biosynthesis > protoporphyrin IX formation > uroporphyrinogen III decarboxylase
Oryza sativa ssp. japonica, MapMan bin assignment (PLAZA 5.0)

Identifier: 7.12.4.1
Parent bin: Coenzyme metabolism > tetrapyrrol biosynthesis > protoporphyrin IX formation

Genes assigned to this bin (3):
- LOC4326635 (uroporphyrinogen decarboxylase 1, chloroplastic-like)
- LOC4332771 (uroporphyrinogen decarboxylase 2, chloroplastic-like)
- Os03g0340001
